A KEGG organism pathway
Organism: Arachidicoccus ginsenosidivorans (Prokaryotes > Bacteria > Bacteroidota > Arachidicoccus)
The steps and any description are KEGG's general ones. This genome's genes are matched to them by orthology.

## Reactions
Selenate => Adenylyl selenate. ATP + Selenate <=> Diphosphate + Adenylyl selenate (R04929, EC 2.7.7.4). Catalysed by sulfate adenylyltransferase subunit 1: FSB73_21870, FSB73_12490; sulfate adenylyltransferase subunit 2: FSB73_21875, cysD (FSB73_12485).
L-Selenocystathionine => Selenohomocysteine. L-Selenocystathionine + H2O <=> Selenohomocysteine + Ammonia + Pyruvate (R04941, EC 4.4.1.13). Catalysed by cysteine-S-conjugate beta-lyase: FSB73_18415.
Selenohomocysteine => L-Selenomethionine. Selenohomocysteine + 5-Methyltetrahydropteroyltri-L-glutamate <=> L-Selenomethionine + Tetrahydropteroyltri-L-glutamate (R09365, EC 2.1.1.13, 2.1.1.14). Catalysed by 5-methyltetrahydrofolate--homocysteine methyltransferase: FSB73_18580; 5-methyltetrahydropteroyltriglutamate--homocysteine methyltransferase: metE (FSB73_13165).
L-Selenomethionine => Selenomethionyl-tRNA(Met). ATP + L-Selenomethionine + tRNA(Met) <=> AMP + Diphosphate + Selenomethionyl-tRNA(Met) (R04773, EC 6.1.1.10). Catalysed by methionyl-tRNA synthetase: metG (FSB73_12615).
Selenite => Hydrogen selenide. Hydrogen selenide + 3 NADP+ + 3 H2O <=> Selenite + 3 NADPH + 5 H+ (R03596, EC 1.8.1.9). Catalysed by thioredoxin reductase (NADPH): trxB (FSB73_18345), FSB73_04855.
Methylselenic acid => Methaneselenol. 2 NADPH + 2 H+ + Methylselenic acid <=> 2 NADP+ + 2 H2O + Methaneselenol (R09372, EC 1.8.1.9). Catalysed by thioredoxin reductase (NADPH): trxB, FSB73_04855.

Name of this pathway: Selenocompound metabolism - Arachidicoccus ginsenosidivorans
KEGG pathway agi00450
Class: Metabolism > Metabolism of other amino acids
